Coenzyme metabolism > iron-sulfur cluster assembly machinery > cytosolic CIA system > transfer phase
Hordeum vulgare, MapMan bin assignment (PLAZA 5.0)

Identifier: 7.11.3.2
Parent bin: Coenzyme metabolism > iron-sulfur cluster assembly machinery > cytosolic CIA system
Child terms with annotated genes: Coenzyme metabolism > iron-sulfur cluster assembly machinery > cytosolic CIA system > transfer phase > assembly factor (CIA1) (1); Coenzyme metabolism > iron-sulfur cluster assembly machinery > cytosolic CIA system > transfer phase > carrier protein (CIA2/AE7) (1); Coenzyme metabolism > iron-sulfur cluster assembly machinery > cytosolic CIA system > transfer phase > assembly factor (MMS19) (1); Coenzyme metabolism > iron-sulfur cluster assembly machinery > cytosolic CIA system > transfer phase > assembly factor (NAR1) (1)

Coenzyme metabolism > iron-sulfur cluster assembly machinery > cytosolic CIA system > transfer phase > assembly factor (CIA1) (1):
- Horvu_MOREX_7H01G611200

Coenzyme metabolism > iron-sulfur cluster assembly machinery > cytosolic CIA system > transfer phase > carrier protein (CIA2/AE7) (1):
- Horvu_MOREX_5H01G590100

Coenzyme metabolism > iron-sulfur cluster assembly machinery > cytosolic CIA system > transfer phase > assembly factor (MMS19) (1):
Horvu_MOREX_7H01G663400

Coenzyme metabolism > iron-sulfur cluster assembly machinery > cytosolic CIA system > transfer phase > assembly factor (NAR1) (1):
- Horvu_MOREX_5H01G563300
